Peptidoglycan biosynthesis in Salinibacter ruber DSM 13855

Class: Cell wall biogenesis. Proteins placed by automatic annotation (unreviewed entries).

Member: D-alanine--D-alanine ligase (EC 6.3.2.4). Genes: ddl (SRU_2197, Q2S0H9)
  2 D-alanine + ATP = D-alanyl-D-alanine + ADP + phosphate + H(+) [RHEA:11224]
Member: UDP-N-acetylmuramate dehydrogenase (EC 1.3.1.98). Genes: murB (SRU_2184, Q2S0J2)
  UDP-N-acetyl-alpha-D-muramate + NADP(+) = UDP-N-acetyl-3-O-(1-carboxyvinyl)-alpha-D-glucosamine + NADPH + H(+) [RHEA:12248]
Member: UDP-N-acetylglucosamine 1-carboxyvinyltransferase (EC 2.5.1.7). Genes: murA (SRU_1859, Q2S1G0)
  phosphoenolpyruvate + UDP-N-acetyl-alpha-D-glucosamine = UDP-N-acetyl-3-O-(1-carboxyvinyl)-alpha-D-glucosamine + phosphate [RHEA:18681]
Member: UDP-N-acetylmuramoyl-L-alanyl-D-glutamate--2,6-diaminopimelate ligase (EC 6.3.2.13). Genes: murE (SRU_0556, Q2S532)
  UDP-N-acetyl-alpha-D-muramoyl-L-alanyl-D-glutamate + meso-2,6-diaminopimelate + ATP = UDP-N-acetyl-alpha-D-muramoyl-L-alanyl-gamma-D-glutamyl-meso-2,6-diaminopimelate + ADP + phosphate + H(+) [RHEA:23676]
Other members. Genes: SRU_0534 (Q2S554), mviN (SRU_0494, Q2S592), SRU_0408 (Q2S5H8)
